Organism: Nocardioides marmoriginsengisoli. Proteins placed by automatic annotation (unreviewed entries).

Sub-pathway: UDP-N-acetyl-alpha-D-glucosamine from N-acetyl-alpha-D-glucosamine 1-phosphate
Step 1 of 1: UDP-N-acetylglucosamine diphosphorylase (EC 2.7.7.23); glucosamine-1-phosphate N-acetyltransferase (EC 2.3.1.157). Genes: glmU (EFK50_12505, A0A3N0CH01)
  N-acetyl-alpha-D-glucosamine 1-phosphate + UTP + H(+) = UDP-N-acetyl-alpha-D-glucosamine + diphosphate [RHEA:13509]
  alpha-D-glucosamine 1-phosphate + acetyl-CoA = N-acetyl-alpha-D-glucosamine 1-phosphate + CoA + H(+) [RHEA:13725]

Pathway: UDP-N-acetyl-alpha-D-glucosamine biosynthesis (nucleotide-sugar biosynthesis) in Nocardioides marmoriginsengisoli.
